RNA degradation - Pseudoalteromonas marina
KEGG pathway pmaa03018
Organism: Pseudoalteromonas marina (Prokaryotes > Bacteria > other Gammaproteobacteria > Pseudoalteromonas)
Derived from the reference map by orthology, which does not show that the pathway is active here.
Class: Genetic Information Processing > Folding, sorting and degradation

The correct processing, quality control and turnover of cellular RNA molecules are critical to many aspects in the expression of genetic information. In eukaryotes, two major pathways of mRNA decay exist and both pathways are initiated by poly(A) shortening of the mRNA. In the 5' to 3' pathway, this is followed by decapping which then permits the 5' to 3' exonucleolytic degradation of transcripts. In the 3' to 5' pathway, the exosome, a large multisubunit complex, plays a key role. The exosome exists in archaeal cells, too. In bacteria, endoribonuclease E, a key enzyme involved in RNA decay and processing, organizes a protein complex called degradosome. RNase E or R interacts with the phosphate-dependent exoribonuclease polynucleotide phosphorylase, DEAD-box helicases, and additional factors in the RNA-degrading complex.

Genes:
- CPA52_11980: RNA pyrophosphohydrolase [K08311; EC 3.6.1.-]
- CPA52_06295: ribonuclease E [K08300; EC 3.1.26.12]
- CPA52_00685: ATP-dependent RNA helicase RhlB [K03732; EC 5.6.2.7]
- CPA52_12000: phosphopyruvate hydratase [K01689; EC 4.2.1.11]
- pnp (CPA52_11030): polyribonucleotide nucleotidyltransferase [K00962; EC 2.7.7.8]
- CPA52_05660: ATP-dependent RNA helicase RhlE [K11927; EC 5.6.2.7]
- CPA52_12515: DEAD/DEAH box helicase [K11927; EC 5.6.2.7]
- CPA52_00170: ATP-dependent helicase [K11927; EC 5.6.2.7]
- CPA52_13145: ribonuclease R [K12573; EC 3.1.13.1]
- CPA52_11100: ATP-dependent RNA helicase [K05592; EC 5.6.2.7]
- recQ (CPA52_02610): DNA helicase RecQ [K03654; EC 5.6.2.4]
- rho (CPA52_00675): transcription termination factor Rho [K03628]
- groL (CPA52_01430): chaperonin GroEL [K04077; EC 5.6.1.7]
- CPA52_01490: RNA chaperone Hfq [K03666]
- ppk1 (CPA52_01685): polyphosphate kinase 1 [K00937; EC 2.7.4.1]
- CPA52_12695: polynucleotide adenylyltransferase PcnB [K00970; EC 2.7.7.19]
